# Chromatin organisation > post-translational histone modification > histone acetylation > NuA4 histone acetyltransferase complex > Piccolo module > component EAF6

Organism: Oryza sativa Kitaake
Source: MapMan bin assignment (PLAZA 5.0)

Genes assigned to this bin (3):
- OsKitaake12g102501
- OsKitaake12g102701
- OsKitaake01g094000

Identifier: 12.3.1.1.1.2
Parent bin: Chromatin organisation > post-translational histone modification > histone acetylation > NuA4 histone acetyltransferase complex > Piccolo module
